Glycolysis / Gluconeogenesis in Nocardia blacklockiae
Subsystem of 480036.3 (emmamglass/ProbioticsAndWomensHealth), a genome-scale metabolic model of Nocardia blacklockiae. It holds 30 reactions and 95 genes.
The model file names no subsystems; reactions are grouped by the subsystem or pathway that their identifiers have in BiGG, VMH, KEGG or MetaCyc, so a group may be only a fragment of its pathway.
Gene identifiers with a prefix, such as mtw:CQW49_16905, appear to be sequence matches in KEGG and can belong to other species.

1. 2-Phospho-D-glycerate 2,3-phosphomutase (rxn35234_c), EC 5.4.2.1, 5.4.2.11, 5.4.2.12
   3-Phosphoglycerate <=> 2-Phospho-D-glycerate  (cytosol)
   Genes: mtw:CQW49_16905 or nno:NONO_c70530 or mph:MLP_17010 or nno:NONO_c00640 or nod:FOH10_21780 or hyr:BSY239_3489 or vaa:AX767_06645

2. 14-3-2-protein (rxn37953_c), EC 4.2.1.11
   2-Phospho-D-glycerate <=> H2O + Phosphoenolpyruvate  (cytosol)
   Genes: nah:F5544_39320 or pfla:Pflav_081640

3. ATP:pyruvate 2-O-phosphotransferase (rxn35242_c), EC 2.7.1.40
   ADP + Phosphoenolpyruvate + H+ <=> ATP + Pyruvate  (cytosol)
   Genes: ntp:CRH09_13270 or mlp:MLM_2537

4. pyruvate dehydrogenase E1 component alpha subunit (rxn31361_c), EC 1.2.4.1, 2.2.1.6, 4.1.1.1
   TPP + Pyruvate + H+ => 2-Hydroxyethyl-ThPP + CO2  (cytosol)
   Genes: ntp:CRH09_11650 or nsr:NS506_04413 or nod:FOH10_21870 or ntp:CRH09_06725 or nah:F5544_18900 or nbr:O3I_019200 or ntp:CRH09_06720 or ntp:CRH09_38700 or nah:F5544_34530 or rcr:NCTC10994_00952 or nsr:NS506_04412

5. 2-(alpha-Hydroxyethyl)thiamine diphosphate:lipoamide (rxn34254_c), EC 1.2.4.1
   Lipoamide + 2-Hydroxyethyl-ThPP <=> TPP + S-Acetyldihydrolipoamide  (cytosol)
   Genes: ntp:CRH09_11650 or nsr:NS506_04413 or ntp:CRH09_06725 or nah:F5544_18900 or nbr:O3I_019200 or ntp:CRH09_06720 or nsr:NS506_04412

6. DIHYDLIPACETRANS-RXN (rxn38077_c), EC 2.3.1.12
   Acetyl-CoA + Dihydrolipoamide <=> CoA + S-Acetyldihydrolipoamide  (cytosol)
   Genes: nsr:NS506_04414 or nno:NONO_c11840 or ccup:BKK81_21115 or vmo:VMUT_1161 or ntp:CRH09_11355

7. pyruvate synthase (rxn35453_c), EC 1.2.7.-, 1.2.7.1
   CoA + Pyruvate + 2 Oxidizedferredoxin <=> CO2 + Acetyl-CoA + H+ + 2 Reducedferredoxin  (cytosol)
   Genes: ntp:CRH09_22640 or ntp:CRH09_22635

8. Acetate--Coa Ligase (Adp-Forming) (rxn31758_c), EC 6.2.1.13
   ATP + CoA + Acetate <=> ADP + Phosphate + Acetyl-CoA  (cytosol)
   Genes: mez:Mtc_1391 or tag:Tagg_0726

9. Gtp:Oxaloacetate Carboxy-Lyase (Adding Gtp;Phosphoenolpyruvate-Forming) (rxn00305_c), EC 4.1.1.32
   Oxaloacetate + GTP <=> CO2 + GDP + Phosphoenolpyruvate  (cytosol)
   Genes: ntp:CRH09_38545 or tbm:BK010_04020

10. Enzyme N6-(Dihydrolipoyl)Lysine:Nad+ Oxidoreductase; Dihydrolipoyl Dehydrogenase (rxn31329_c), EC 1.8.1.4
   Dihydrolipoamide-E + NAD <=> Enzyme N6-(lipoyl)lysine + NADH + H+  (cytosol)
   Genes: mesp:C1M53_27215 or ntp:CRH09_37415 or cthm:CFE_2278 or ntp:CRH09_11370 or cace:CACET_c10270 or gtn:GTNG_0925

11. ALCOHOL-DEHYDROG-RXN (rxn38034_c), EC 1.1.1.1, 1.1.1.71
   Ethanol + NAD <=> NADH + H+ + Acetaldehyde  (cytosol)
   Genes: hya:HY04AAS1_1631 or bxe:Bxe_C1266 or lps:LPST_C0068 or bxe:Bxe_B2357 or brl:BZG35_12830 or msm:MSMEG_6616 or nfa:NFA_35090 or nah:F5544_32240 or ntp:CRH09_16320 or lbj:LBJ_2359

12. Aldehyde Dehydrogenase, Putative (Aldh) (rxn31362_c), EC 1.2.1.3, 1.2.1.5
   H2O + NAD + Acetaldehyde <=> NADH + Acetate + 2 H+  (cytosol)
   Genes: ntp:CRH09_06500 or nsl:BOX37_18225 or nno:NONO_c42850 or nno:NONO_c20240 or mgo:AFA91_08340

13. Acetyl-Coa Synthetase (rxn30338_c), EC 6.2.1.1
   ATP + CoA + Acetate => PPi + AMP + Acetyl-CoA + H+  (cytosol)
   Genes: llm:llmg_0627 or lok:Loa_02491 or ntp:CRH09_02605 or azl:AZL_a02490 or ttj:TTHA1249 or nod:FOH10_15085 or ntp:CRH09_31215 or tcb:TCARB_0218 or rch:RUM_09930 or msv:Mesil_1587

14. Aldehyde Dehydrogenase, Putative / Antiquitin, Putative (rxn31363_c), EC 1.2.1.3, 1.2.1.4, 1.2.1.5
   H2O + NADP + Acetaldehyde <=> NADPH + Acetate + 2 H+  (cytosol)
   Genes: nsr:NS506_04607

15. Itp:Oxaloacetate Carboxy-Lyase (Adding Itp; Phosphoenolpyruvate-Forming) (rxn00519_c), EC 4.1.1.32
   Oxaloacetate + ITP => CO2 + Phosphoenolpyruvate + IDP  (cytosol)
   Genes: ntp:CRH09_38545 or tbm:BK010_04020

16. Alpha-D-Glucose-1-Phosphate Phosphohydrolase (rxn15095_c), EC 3.1.3.10
   H2O + Glucose-1-phosphate => Phosphate + ALPHA-D-GLUCOSE  (cytosol)
   Genes: rpx:Rpdx1_2605

17. ATP:alpha-D-glucose 6-phosphotransferase (rxn38359_c), EC 2.7.1.1, 2.7.1.2
   ALPHA-D-GLUCOSE + ATP <=> 6-O-phosphonato-alpha-D-glucopyranose + ADP + H+  (cytosol)
   Genes: nah:F5544_41455 or pnr:AT302_01195 or nno:NONO_c15880 or cmq:B840_08455 or stsi:A4E84_18080 or noz:DMB37_17740 or hee:hmeg3_19115 or rad:CO657_26170 or ntp:CRH09_12525 or ntp:CRH09_37335

18. RXN-6182 (rxn38399_c), EC 5.3.1.9
   6-O-phosphonato-alpha-D-glucopyranose <=> 6-O-phosphonato-beta-D-fructofuranose  (cytosol)
   Genes: sniv:SFSGTM_15350 or tim:GMBLW1_30720 or plab:C6361_13805 or nfr:ERS450000_04906

19. D-fructose 1,6-diphosphatase (rxn30665_c), EC 3.1.3.11
   H2O + 1,6-di-O-phosphonato-beta-D-fructofuranose <=> 6-O-phosphonato-beta-D-fructofuranose + Phosphate  (cytosol)
   Genes: ntp:CRH09_33825 or ntp:CRH09_18005

20. 6-phosphofructokinase (rxn38004_c), EC 2.7.1.11
   ATP + 6-O-phosphonato-beta-D-fructofuranose <=> ADP + H+ + 1,6-di-O-phosphonato-beta-D-fructofuranose  (cytosol)
   Genes: ntp:CRH09_28585

21. 1,6-Diphosphofructose aldolase (rxn38097_c), EC 4.1.2.13
   1,6-di-O-phosphonato-beta-D-fructofuranose <=> Glycerone-phosphate + Glyceraldehyde3-phosphate  (cytosol)
   Genes: ntp:CRH09_37320 or ntp:CRH09_37920 or kal:KALB_4168

22. Triosephosphate Isomerase (rxn33035_c), EC 5.3.1.1
   Glyceraldehyde3-phosphate <=> Glycerone-phosphate  (cytosol)
   Genes: nod:FOH10_17020

23. 3-phosphoglyceraldehyde dehydrogenase (rxn38113_c), EC 1.2.1.12, 1.2.1.59
   NAD + Phosphate + Glyceraldehyde3-phosphate <=> NADH + H+ + 1,3-Bisphospho-D-glycerate  (cytosol)
   Genes: nfa:NFA_35890 or nod:FOH10_06625

24. 3-PGK (rxn38257_c), EC 2.7.2.3
   ATP + 3-Phosphoglycerate <=> 1,3-Bisphospho-D-glycerate + ADP  (cytosol)
   Genes: ntp:CRH09_22215 or dsd:GD606_04755

25. Ethanol:Cytochrome C Oxidoreductase (rxn03517_c), EC 1.1.2.8
   Pyrroloquinoline-quinone + Ethanol => Acetaldehyde + PQQH2  (cytosol)
   Genes: kphy:AOZ06_30965

26. Phosphoglucomutase (rxn33867_c), EC 5.4.2.2, 5.4.2.5
   Glucose-1-phosphate <=> D-glucose-6-phosphate  (cytosol)
   Genes: ntp:CRH09_31135 or salx:SALLE_v1c03860

27. Glucose-6-Phosphate Isomerase (rxn34220_c), EC 5.1.3.15, 5.3.1.9
   D-glucose-6-phosphate <=> beta-D-Glucose 6-phosphate  (cytosol)
   Genes: sniv:SFSGTM_15350 or tim:GMBLW1_30720 or plab:C6361_13805 or nfr:ERS450000_04906

28. Glucokinase (rxn33404_c), EC 2.7.1.1, 2.7.1.2
   beta-D-Glucose + ATP <=> beta-D-Glucose 6-phosphate + ADP + H+  (cytosol)
   Genes: nah:F5544_41455 or pnr:AT302_01195 or nno:NONO_c15880 or cmq:B840_08455 or stsi:A4E84_18080 or noz:DMB37_17740 or hee:hmeg3_19115 or rad:CO657_26170 or ntp:CRH09_12525 or ntp:CRH09_37335

29. Glucose-6-Phosphate Isomerase (rxn33486_c), EC 5.3.1.9
   beta-D-Glucose 6-phosphate <=> D-fructose-6-phosphate  (cytosol)
   Genes: sniv:SFSGTM_15350 or tim:GMBLW1_30720 or plab:C6361_13805 or nfr:ERS450000_04906

30. Aldose 1-epimerase (rxn34185_c), EC 5.1.3.3
   D-Glucose <=> beta-D-Glucose  (cytosol)
   Genes: ntp:CRH09_35380